Anaplerotic Reactions in Polaribacter haliotis RA4 7
Subsystem of EMBL GEMs Polaribacter haliotis RA4 7, a genome-scale metabolic model of Polaribacter haliotis RA4 7. It holds 5 reactions and 6 genes.
The model file names no subsystems; reactions are grouped by the subsystem or pathway that their identifiers have in BiGG, VMH, KEGG or MetaCyc, so a group may be only a fragment of its pathway.

reaction | equation | compartment | EC | gene rule | PMID
Malic enzyme (NADP) | L-Malate + NADP+ -> CO2 + NADPH + Pyruvate | cytosol | 1.1.1.40 | WP_088352676.1 | -
Inorganic diphosphatase | H2O + Diphosphate -> H+ + 2 Phosphate | cytosol | 3.6.1.1 | WP_088353101.1 or WP_088353936.1 or WP_088353984.1 | -
Inorganic triphosphatase | H2O + Inorganic triphosphate -> H+ + Phosphate + Diphosphate | cytosol | 3.6.1.25 | WP_088353101.1 or WP_088353984.1 | -
Phosphoenolpyruvate carboxylase | CO2 + H2O + Phosphoenolpyruvate -> H+ + Oxaloacetate + Phosphate | cytosol | 4.1.1.31 | WP_088353860.1 | -
Phosphoenolpyruvate carboxykinase | ATP + Oxaloacetate -> ADP + CO2 + Phosphoenolpyruvate | cytosol | 4.1.1.49 | WP_088353923.1 | -